EMBL GEMs Corynebacterium sputi DSM 45148: Purine metabolism
Organism: Corynebacterium sputi DSM 45148
3 reactions and 3 genes.
The model file names no subsystems; reactions are grouped by the subsystem or pathway that their identifiers have in BiGG, VMH, KEGG or MetaCyc, so a group may be only a fragment of its pathway.

- Allantoin [extracellular space] + H+ [extracellular space] <=> Allantoin [cytosol] + H+ [cytosol]. Allantoin transport in via proton symport, encoded by WP_051259907.1 or WP_051260052.1.
- ATP + Deoxyguanosine => ADP + DGMP + H+ in the cytosol. Deoxyguanosine kinase (EC 2.7.1.113, 2.7.1.145, 2.7.1.74), no gene assigned.
- ATP + IDP => ADP + ITP in the cytosol. Nucleoside diphosphate kinase  ATPIDP (EC 2.7.4.6), encoded by WP_027019095.1.

Genes: WP_051259907.1, WP_051260052.1, WP_027019095.1